Gut microbiome atlas model msp_1179: D-Glutamine and D-glutamate metabolism
Organism: unclassified Clostridiales 2 (metagenomic species pangenome msp_1179)
3 reactions.
The model file names no subsystems; reactions are grouped by the subsystem or pathway that their identifiers have in BiGG, VMH, KEGG or MetaCyc, so a group may be only a fragment of its pathway.

reaction | equation | compartment | EC | gene rule | PMID
rxn00193: L-Glutamate racemase | L-Glutamate <=> D-Glutamate | cytosol | 5.1.1.3 | - | -
rxn02008: UDP-N-acetylmuramoyl-L-alanine:D-glutamate ligase(ADP-forming) | ATP + D-Glutamate + UDP-N-acetylmuramoyl-L-alanine => ADP + Phosphate + H+ + UDP-N-acetylmuramoyl-L-alanyl-D-glutamate | cytosol | 6.3.2.9 | - | -
rxn02286: UDP-N-acetylmuramate:L-alanine ligase (ADP-forming) | ATP + L-Alanine + UDP-MurNAc => ADP + Phosphate + H+ + UDP-N-acetylmuramoyl-L-alanine | cytosol | 6.3.2.8 | - | -